A KEGG organism pathway
Organism: Coraliomargarita algicola (Prokaryotes > Bacteria > Verrucomicrobiota > Coraliomargarita)
The steps and any description are KEGG's general ones. This genome's genes are matched to them by orthology.
Only part of this genome's gene assignments is listed here.

## Genes
* htpG (SH580_06645): molecular chaperone HtpG [K04079]

Name of this pathway: Protein processing in endoplasmic reticulum - Coraliomargarita algicola
KEGG pathway calg04141
Class: Genetic Information Processing > Folding, sorting and degradation
